Organism: Neisseria cinerea. Proteins placed by automatic annotation (unreviewed entries).

Sub-pathway: 1-deoxy-D-xylulose 5-phosphate from D-glyceraldehyde 3-phosphate and pyruvate
Step 1 of 1: 1-deoxy-D-xylulose-5-phosphate synthase (EC 2.2.1.7). Genes: dxs (I6G28_08495, A0A7T3BN46)
  D-glyceraldehyde 3-phosphate + pyruvate + H(+) = 1-deoxy-D-xylulose 5-phosphate + CO2 [RHEA:12605]

Pathway: 1-deoxy-D-xylulose 5-phosphate biosynthesis (metabolic intermediate biosynthesis) in Neisseria cinerea.
